# RNA biosynthesis > transcriptional regulation > transcription factor (AS2/LOB)

Organism: Lupinus albus
Source: MapMan bin assignment (PLAZA 5.0)

Genes assigned to this bin (71):
Lalb_Chr05g0213611 Lalb_Chr21g0311611 Lalb_Chr21g0308931 Lalb_Chr14g0374801 Lalb_Chr04g0254731 Lalb_Chr19g0129501 Lalb_Chr05g0226721 Lalb_Chr08g0236671 Lalb_Chr23g0277011 Lalb_Chr06g0175781 Lalb_Chr06g0162491 Lalb_Chr05g0225991 Lalb_Chr22g0350171 Lalb_Chr17g0346341 Lalb_Chr16g0389171 Lalb_Chr02g0159461 Lalb_Chr21g0317141 Lalb_Chr16g0378221 Lalb_Chr02g0142291 Lalb_Chr16g0385391 Lalb_Chr03g0029761 Lalb_Chr21g0308121 Lalb_Chr01g0019701 Lalb_Chr07g0189721 Lalb_Chr24g0394451
Lalb_Chr06g0166101 Lalb_Chr05g0213181 Lalb_Chr09g0322991 Lalb_Chr15g0088651 Lalb_Chr23g0275711 Lalb_Chr19g0132891 Lalb_Chr10g0107041 Lalb_Chr01g0019721 Lalb_Chr10g0105291 Lalb_Chr12g0201221 Lalb_Chr03g0036041 Lalb_Chr08g0238921 Lalb_Chr07g0182351 Lalb_Chr09g0327931 Lalb_Chr24g0402851 Lalb_Chr17g0346891 Lalb_Chr14g0371171 Lalb_Chr02g0145991 Lalb_Chr18g0057811 Lalb_Chr12g0201821 Lalb_Chr25g0284871 Lalb_Chr02g0141901 Lalb_Chr16g0378411 Lalb_Chr12g0208301 Lalb_Chr25g0284861
Lalb_Chr09g0328881 Lalb_Chr04g0263221 Lalb_Chr19g0135011 Lalb_Chr02g0158231 Lalb_Chr14g0362741 Lalb_Chr02g0142301 Lalb_Chr10g0105211 Lalb_Chr06g0174611 Lalb_Chr17g0346871 Lalb_Chr18g0051331 Lalb_Chr06g0162151 Lalb_Chr23g0272321 Lalb_Chr10g0103721 Lalb_Chr16g0378801 Lalb_Chr25g0280731 Lalb_Chr19g0133311 Lalb_Chr04g0248361 Lalb_Chr01g0004141 Lalb_Chr10g0100021 Lalb_Chr03g0027091 Lalb_Chr13g0298131

Identifier: 15.5.24
Parent bin: RNA biosynthesis > transcriptional regulation
